# Bacterial chemotaxis - Pseudoxanthomonas daejeonensis
KEGG pathway pdd02030
Organism: Pseudoxanthomonas daejeonensis (Prokaryotes > Bacteria > other Gammaproteobacteria > Pseudoxanthomonas)
Projected from a reference pathway through KEGG orthologs, so not all of it need apply to this organism.
Only part of this genome's gene assignments is listed here.
Class: Cellular Processes > Cell motility

Chemotaxis is the process by which cells sense chemical gradients in their environment and then move towards more favorable conditions. In chemotaxis, events at the receptors control autophosphorylation of the CheA histidine kinase, and the phosphohistidine is the substrate for the response regulator CheY, which catalyzes the transfer of the phosphoryl group to a conserved aspartate. The resulting CheY-P can interact with the switch mechanism in the motor. This interaction causes a change in behavior, such as in direction or speed of rotation of flagella.

[Interactions and regulation (reference wiring, genes placed by orthology)]
- MNQ95_14140 [cheA]/MNQ95_14780 [cheA] activates MNQ95_14825 [cheB] by phosphorylation.
- The complex of fliN + fliM + fliG acts indirectly on the complex of motA + motB.

[Genes]
- MNQ95_14815: chemotaxis protein CheR [K00575; EC 2.1.1.80]
- fliG (MNQ95_14240): flagellar motor switch protein FliG [K02410]
- fliM (MNQ95_14210): flagellar motor switch protein FliM [K02416]
- fliN (MNQ95_14205): flagellar motor switch protein FliN [K02417]
- motA (MNQ95_14585): flagellar motor stator protein MotA [K02556]
- motB (MNQ95_14580): chemotaxis protein MotB [K02557]
- MNQ95_14140: chemotaxis protein CheA [K03407; EC 2.7.13.3]
- MNQ95_14780: chemotaxis protein CheA [K03407; EC 2.7.13.3]
- cheD (MNQ95_14820): chemoreceptor glutamine deamidase CheD [K03411; EC 3.5.1.44]
- MNQ95_14825: chemotaxis response regulator protein-glutamate methylesterase [K03412; EC 3.1.1.61, 3.5.1.44]
